Starch and sucrose metabolism in Prevotella maculosa OT 289
Subsystem of AGORA2 Prevotella maculosa OT 289, a genome-scale metabolic model of Prevotella maculosa OT 289, version 2.01. It holds 11 reactions and 14 genes.
Reactions are grouped by the subsystem they have in other AGORA2 strains.

reaction | equation | compartment | EC | gene rule | PMID
AMALT1: Amylomaltase (maltotriose) | Maltose + maltotriose => D-glucose + Maltotetraose | cytoplasm | 2.4.1.25 | HMPREF9944_RS06065 | -
MADGBG: beta-glucosidase (methyl-alpha-D-glucoside) | H2O + alpha-Methyl-D-glucoside <=> D-glucose + methanol | cytoplasm | 3.2.1.21 | HMPREF9944_RS03040 or HMPREF9944_RS07715 or HMPREF9944_RS04405 or HMPREF9944_RS02730 or HMPREF9944_RS02970 or HMPREF9944_RS08215 or HMPREF9944_RS02725 or HMPREF9944_RS02590 | -
MBDGBG: beta-glucosidase | H2O + beta-Methylglucoside <=> D-glucose + methanol | cytoplasm | 3.2.1.21 | HMPREF9944_RS08215 or HMPREF9944_RS02590 or HMPREF9944_RS02725 or HMPREF9944_RS07715 or HMPREF9944_RS04405 or HMPREF9944_RS03040 or HMPREF9944_RS02970 or HMPREF9944_RS02730 | -
AMALT2: Amylomaltase (maltotetraose) | Maltose + Maltotetraose => D-glucose + maltopentaose | cytoplasm | 2.4.1.25 | HMPREF9944_RS06065 | -
AMALT3: Amylomaltase (maltopentaose) | Maltose + maltopentaose => D-glucose + Maltohexaose | cytoplasm | 2.4.1.25 | HMPREF9944_RS06065 | -
AMALT4: Amylomaltase (maltohexaose) | Maltose + Maltohexaose => D-glucose + maltoheptaose | cytoplasm | 2.4.1.25 | HMPREF9944_RS06065 | -
BGLA: 1,4-beta-D-Glucan glucohydrolase | cellobiose + H2O => 2 D-glucose | cytoplasm | 3.2.1.21 | HMPREF9944_RS02725 or HMPREF9944_RS02590 or HMPREF9944_RS08215 or HMPREF9944_RS02730 or HMPREF9944_RS02970 or HMPREF9944_RS03040 or HMPREF9944_RS07715 or HMPREF9944_RS04405 | -
FFSD: beta-fructofuranosidase | H2O + Sucrose 6-phosphate => D-Fructose + D-Glucose 6-phosphate | cytoplasm | 3.2.1.26 | HMPREF9944_RS04270 | -
GLCP: glycogen phosphorylase | Glycogen + phosphate => D-Glucose 1-phosphate | cytoplasm | - | HMPREF9944_RS01080 | -
G1PCT: Glucose-1-phosphate cytidylyltransferase (EC 2.7.7.33) | CTP + D-Glucose 1-phosphate + H+ <=> CDPglucose + Diphosphate | cytoplasm | 2.7.7.33 | HMPREF9944_RS10550 | -
MALT: Alpha-Glucosidase | H2O + Maltose => 2 D-glucose | cytoplasm | 3.2.1.20 | HMPREF9944_RS03590 or HMPREF9944_RS08680 | -